A KEGG organism pathway
Organism: Hathewaya histolytica (Prokaryotes > Bacteria > Clostridia > Hathewaya)
Projected from a reference pathway through KEGG orthologs, so not all of it need apply to this organism.
Only part of this genome's gene assignments is listed here.

Reaction sequence 1
(1) Acetyl-CoA <=> Acetyl phosphate. Acetyl-CoA + Orthophosphate <=> CoA + Acetyl phosphate (R00230, EC 2.3.1.8). Catalysed by phosphate acetyltransferase: eutD (NCTC503_01527); putative phosphotransacetylase: pduL_1 (NCTC503_00606), pduL_2 (NCTC503_01825).
(2) Acetyl phosphate <=> Acetate. ATP + Acetate <=> ADP + Acetyl phosphate (R00315, EC 2.7.2.1). Catalysed by acetate kinase: ackA (NCTC503_01526).

Further reactions
Acetyl-CoA => Malonyl-CoA. ATP + Acetyl-CoA + HCO3- <=> ADP + Orthophosphate + Malonyl-CoA (R00742, EC 6.4.1.2). Catalysed by acetyl-CoA carboxylase, biotin carboxylase subunit: accC_2 (NCTC503_02677); acetyl-CoA carboxylase carboxyl transferase subunit alpha: accA (NCTC503_02675); acetyl-CoA carboxylase carboxyl transferase subunit beta: accD (NCTC503_02676); acetyl-CoA carboxylase biotin carboxyl carrier protein: accB_1 (NCTC503_02149), accB_2 (NCTC503_02679).
Fumarate <=> (S)-Malate. (S)-Malate <=> Fumarate + H2O (R01082, EC 4.2.1.2). Catalysed by fumarate hydratase subunit alpha: fumA (NCTC503_02396); fumarate hydratase subunit beta: fumB (NCTC503_02395).
Acetyl-CoA => Pyruvate. 2 Reduced ferredoxin + Acetyl-CoA + CO2 + 2 H+ <=> 2 Oxidized ferredoxin + Pyruvate + CoA (R01196, EC 1.2.7.1). Catalysed by pyruvate-ferredoxin/flavodoxin oxidoreductase: porA (NCTC503_01088).
Acetyl-CoA => Pyruvate. Pyruvate + CoA + Oxidized flavodoxin <=> Acetyl-CoA + CO2 + Reduced flavodoxin (R10866, EC 1.2.8.1). Catalysed by pyruvate-ferredoxin/flavodoxin oxidoreductase: porA.
Pyruvate => Phosphoenolpyruvate. ATP + Pyruvate + Orthophosphate <=> AMP + Phosphoenolpyruvate + Diphosphate (R00206, EC 2.7.9.1). Catalysed by pyruvate, orthophosphate dikinase: ppdK (NCTC503_01628).
CO2 => CO. CO + H2O + 2 Oxidized ferredoxin <=> CO2 + 2 Reduced ferredoxin + 2 H+ (R07157, EC 1.2.7.4). Catalysed by anaerobic carbon-monoxide dehydrogenase iron sulfur subunit: cooF (NCTC503_01566); anaerobic carbon-monoxide dehydrogenase catalytic subunit: cooS1 (NCTC503_01567).
Formate + Tetrahydrofolate => 10-Formyltetrahydrofolate. Tetrahydrofolate + Formate + ATP <=> ADP + Orthophosphate + 10-Formyltetrahydrofolate (R00943, EC 6.3.4.3). Catalysed by formate--tetrahydrofolate ligase: fhs (NCTC503_02496).
10-Formyltetrahydrofolate => 5,10-Methenyltetrahydrofolate. 5,10-Methenyltetrahydrofolate + H2O <=> 10-Formyltetrahydrofolate + H+ (R01655, EC 3.5.4.9). Catalysed by methylenetetrahydrofolate dehydrogenase (NADP+) / methenyltetrahydrofolate cyclohydrolase: folD (NCTC503_01196); methenyltetrahydrofolate cyclohydrolase: fchA (NCTC503_01987).
5,10-Methenyltetrahydrofolate => 5,10-Methylenetetrahydrofolate. 5,10-Methylenetetrahydrofolate + NADP+ <=> 5,10-Methenyltetrahydrofolate + NADPH (R01220, EC 1.5.1.5). Catalysed by methylenetetrahydrofolate dehydrogenase (NADP+) / methenyltetrahydrofolate cyclohydrolase: folD.

Name of this pathway: Carbon fixation pathways in prokaryotes - Hathewaya histolytica
KEGG pathway hhw00720
Class: Metabolism > Energy metabolism

Modules complete in this genome
Phosphate acetyltransferase-acetate kinase pathway, acetyl-CoA => acetate (M00579)
